Organism: Zea mays
Source: MapMan bin assignment (MapMan store resource 537)

Genes assigned to this bin (1):
- LOC100381924 (Nuclear pore complex protein NUP85)

MapMan bin: Protein translocation > nucleus > nuclear pore complex (NPC) > outer ring > scaffold nucleoporin (NUP75/85)
Identifier: 23.5.1.1.5
Parent bin: Protein translocation > nucleus > nuclear pore complex (NPC) > outer ring
